Organism: Setaria viridis
Source: MapMan bin assignment (PLAZA 5.0)

Genes assigned to this bin (2):
- LOC117857907 (serine/threonine-protein kinase rio2)
- LOC117860478 (uncharacterized LOC117860478)

MapMan bin: Protein modification > phosphorylation > atypical protein kinase (RIO)
Identifier: 18.4.21
Parent bin: Protein modification > phosphorylation
